Organism: Aneurinibacillus soli. Proteins placed by automatic annotation (unreviewed entries).

Member: tRNA (guanine(46)-N(7))-methyltransferase (EC 2.1.1.33). Genes: trmB (CB4_03742, A0A0U5BD55)
  guanosine(46) in tRNA + S-adenosyl-L-methionine = N(7)-methylguanosine(46) in tRNA + S-adenosyl-L-homocysteine [RHEA:42708]

Pathway: N(7)-methylguanine-tRNA biosynthesis (trna modification) in Aneurinibacillus soli.
